Organism: Macaca mulatta

Ligands in cell-cell communication lists:
- LGALS3BP: listed by ConnectomeDB2025; inferred from the human pair; PMID 25320078

Receptor: SIGLEC6